Organism: Thalassolituus oleivorans MIL-1. Proteins placed by automatic annotation (unreviewed entries).

Member: 3-deoxy-8-phosphooctulonate synthase (EC 2.5.1.55). Genes: kdsA (TOL_2883, M5DUP8)
  D-arabinose 5-phosphate + phosphoenolpyruvate + H2O = 3-deoxy-alpha-D-manno-2-octulosonate-8-phosphate + phosphate [RHEA:14053]

Pathway: lipopolysaccharide biosynthesis (bacterial outer membrane biogenesis) in Thalassolituus oleivorans MIL-1.
